TRAPPC1
Organism: Homo sapiens
Evidence: text mining, prediction, high-throughput screens or automatic expansion of pathway diagrams; not curated as such by hand
Identifier: Q9Y5R8
Protein name: Trafficking protein particle complex subunit 1

Text-mined or predicted regulation:
Transcription factors without a cited paper, each regulates transcription of TRAPPC1: ETS1 [JASPAR, PAZAR, DoRothEA confidence C]; FOS [PAZAR, DoRothEA confidence D]; JUND [ENCODE-proximal]